# Folate biosynthesis - Coprinopsis cinerea (gray shag)
KEGG pathway cci00790
Organism: Coprinopsis cinerea (gray shag) (Eukaryotes > Fungi > Basidiomycetes > Agaricomycetes)
Projected from a reference pathway through KEGG orthologs, so not all of it need apply to this organism.
Class: Metabolism > Metabolism of cofactors and vitamins

[Tetrahydrofolate biosynthesis, GTP => THF (module M00126, partly present)]
Step 1: GTP => Formamidopyrimidine nucleoside triphosphate. GTP + H2O <=> Formamidopyrimidine nucleoside triphosphate (R00428, EC 3.5.4.16). Catalysed by GTP cyclohydrolase IA: CC1G_14672.
Step 2: Formamidopyrimidine nucleoside triphosphate => 2,5-Diaminopyrimidine nucleoside triphosphate. Formamidopyrimidine nucleoside triphosphate + H2O <=> 2,5-Diaminopyrimidine nucleoside triphosphate + Formate (R05046, EC 3.5.4.16). Catalysed by GTP cyclohydrolase IA: CC1G_14672.
Step 3: 2,5-Diaminopyrimidine nucleoside triphosphate <=> 2,5-Diamino-6-(5'-triphosphoryl-3',4'-trihydroxy-2'-oxopentyl)-amino-4-oxopyrimidine (R05048, EC 3.5.4.16). Catalysed by GTP cyclohydrolase IA: CC1G_14672.
Step 4: 2,5-Diamino-6-(5'-triphosphoryl-3',4'-trihydroxy-2'-oxopentyl)-amino-4-oxopyrimidine => 7,8-Dihydroneopterin 3'-triphosphate. 7,8-Dihydroneopterin 3'-triphosphate + H2O <=> 2,5-Diamino-6-(5'-triphosphoryl-3',4'-trihydroxy-2'-oxopentyl)-amino-4-oxopyrimidine (R04639, EC 3.5.4.16). Catalysed by GTP cyclohydrolase IA: CC1G_14672.
Step 5: 7,8-Dihydroneopterin 3'-triphosphate => Dihydroneopterin phosphate. Reaction R04638. No gene is listed for this step.
Step 6: Dihydroneopterin phosphate => 7,8-Dihydroneopterin. Reaction R04621. No gene is listed for this step.
  Alternative to steps 5-6: 7,8-Dihydroneopterin 3'-triphosphate => 7,8-Dihydroneopterin. 7,8-Dihydroneopterin 3'-triphosphate + 3 H2O <=> 7,8-Dihydroneopterin + 3 Orthophosphate (R04620, EC 3.1.3.1). Catalysed by alkaline phosphatase D: CC1G_11760.
Step 7: 7,8-Dihydroneopterin => 6-(Hydroxymethyl)-7,8-dihydropterin. 7,8-Dihydroneopterin <=> Glycolaldehyde + 6-(Hydroxymethyl)-7,8-dihydropterin (R03504, EC 4.1.2.25). Catalysed by dihydroneopterin aldolase / 2-amino-4-hydroxy-6-hydroxymethyldihydropteridine diphosphokinase / dihydropteroate synthase: CC1G_15556.
Step 8: 6-(Hydroxymethyl)-7,8-dihydropterin => 6-Hydroxymethyl-7,8-dihydropterin diphosphate. ATP + 6-(Hydroxymethyl)-7,8-dihydropterin <=> AMP + 6-Hydroxymethyl-7,8-dihydropterin diphosphate (R03503, EC 2.7.6.3). Catalysed by dihydroneopterin aldolase / 2-amino-4-hydroxy-6-hydroxymethyldihydropteridine diphosphokinase / dihydropteroate synthase: CC1G_15556.
Step 9: From the product of step 7: 6-(Hydroxymethyl)-7,8-dihydropterin => Dihydropteroate. 6-(Hydroxymethyl)-7,8-dihydropterin + 4-Aminobenzoate <=> Dihydropteroate + H2O (R03066, EC 2.5.1.15). Catalysed by dihydroneopterin aldolase / 2-amino-4-hydroxy-6-hydroxymethyldihydropteridine diphosphokinase / dihydropteroate synthase: CC1G_15556.
Step 10: From the product of step 8: 6-Hydroxymethyl-7,8-dihydropterin diphosphate => Dihydropteroate. 6-Hydroxymethyl-7,8-dihydropterin diphosphate + 4-Aminobenzoate <=> Diphosphate + Dihydropteroate (R03067, EC 2.5.1.15). Catalysed by dihydroneopterin aldolase / 2-amino-4-hydroxy-6-hydroxymethyldihydropteridine diphosphokinase / dihydropteroate synthase: CC1G_15556.
Step 11: Dihydropteroate => Dihydrofolate. ATP + Dihydropteroate + L-Glutamate <=> ADP + Orthophosphate + Dihydrofolate (R02237, EC 6.3.2.12, 6.3.2.17). Catalysed by folylpolyglutamate synthase: CC1G_00421; dihydrofolate synthase: CC1G_04850.
Step 12: Dihydrofolate <=> Tetrahydrofolate. Tetrahydrofolate + NAD+ <=> Dihydrofolate + NADH + H+ (R00936, EC 1.5.1.3). Catalysed by dihydrofolate reductase: CC1G_12670. Alternatively: Tetrahydrofolate + NADP+ <=> Dihydrofolate + NADPH + H+ (R00939, EC 1.5.1.3). Catalysed by dihydrofolate reductase: CC1G_12670.

[Molybdenum cofactor biosynthesis, GTP => molybdenum cofactor (module M00880, partly present)]
Step 1: GTP => (8S)-3',8-Cyclo-7,8-dihydroguanosine 5'-triphosphate. GTP + S-Adenosyl-L-methionine + Reduced acceptor <=> (8S)-3',8-Cyclo-7,8-dihydroguanosine 5'-triphosphate + 5'-Deoxyadenosine + L-Methionine + Acceptor (R09394, EC 4.1.99.22). Catalysed by GTP 3',8-cyclase: CC1G_13713.
Step 2: (8S)-3',8-Cyclo-7,8-dihydroguanosine 5'-triphosphate => Precursor Z. Reaction R11372. No gene is listed for this step.
Step 3: Precursor Z => Molybdopterin. Precursor Z + 2 Thiocarboxy-[sulfur-carrier protein] <=> Molybdopterin + 2 Sulfur-carrier protein (R09395, EC 2.8.1.12). Catalysed by molybdopterin synthase catalytic subunit: CC1G_13486.
Step 4: Molybdopterin => Adenylated molybdopterin. ATP + Molybdopterin <=> Diphosphate + Adenylated molybdopterin (R09726, EC 2.7.7.75). Catalysed by gephyrin: CC1G_14712.
Step 5: Adenylated molybdopterin => Molybdoenzyme molybdenum cofactor. Adenylated molybdopterin + Molybdate <=> Molybdoenzyme molybdenum cofactor + AMP + H2O (R09735, EC 2.10.1.1). Catalysed by gephyrin: CC1G_14712.

[Further reactions]
  GTP => 2,5-Diamino-6-(5-phospho-D-ribosylamino)pyrimidin-4(3H)-one. GTP + 4 H2O <=> Formate + 2,5-Diamino-6-(5-phospho-D-ribosylamino)pyrimidin-4(3H)-one + 2 Orthophosphate (R00425, EC 3.5.4.25). Catalysed by GTP cyclohydrolase II: CC1G_00191.
  4-(beta-D-Ribofuranosyl)aniline 5'-phosphate + 6-Hydroxymethyl-7,8-dihydropterin diphosphate => N-[(7,8-Dihydropterin-6-yl)methyl]-4-(beta-D-ribofuranosyl)aniline 5'-phosphate. 6-Hydroxymethyl-7,8-dihydropterin diphosphate + 4-(beta-D-Ribofuranosyl)aniline 5'-phosphate <=> N-[(7,8-Dihydropterin-6-yl)methyl]-4-(beta-D-ribofuranosyl)aniline 5'-phosphate + Diphosphate (R10339, EC 2.5.1.105). Catalysed by 7,8-dihydropterin-6-yl-methyl-4-(beta-D-ribofuranosyl)aminobenzene 5'-phosphate synthase: CC1G_15798.
  Dihydrofolate <=> Folate. Dihydrofolate + NAD+ <=> Folate + NADH + H+ (R02235, EC 1.5.1.3). Catalysed by dihydrofolate reductase: CC1G_12670.
  Folate => Tetrahydrofolate. Tetrahydrofolate + 2 NAD+ <=> Folate + 2 NADH + 2 H+ (R00937, EC 1.5.1.3). Catalysed by dihydrofolate reductase: CC1G_12670.
  Tetrahydrofolate <=> THF-L-glutamate. ATP + Tetrahydrofolate + L-Glutamate <=> ADP + Orthophosphate + THF-L-glutamate (R00942, EC 6.3.2.17). Catalysed by folylpolyglutamate synthase: CC1G_00421.
  Folate => Tetrahydrofolate. Tetrahydrofolate + 2 NADP+ <=> Folate + 2 NADPH + 2 H+ (R00940, EC 1.5.1.3). Catalysed by dihydrofolate reductase: CC1G_12670.
  Dihydrofolate <=> Folate. Dihydrofolate + NADP+ <=> Folate + NADPH + H+ (R02236, EC 1.5.1.3). Catalysed by dihydrofolate reductase: CC1G_12670.
  7,8-Dihydrobiopterin => Tetrahydrobiopterin. Tetrahydrobiopterin + NADP+ <=> 7,8-Dihydrobiopterin + NADPH + H+ (R11765, EC 1.5.1.3). Catalysed by dihydrofolate reductase: CC1G_12670.
  Molybdoenzyme molybdenum cofactor => Thio-molybdenum cofactor. Molybdoenzyme molybdenum cofactor + L-Cysteine + Reduced acceptor + H+ <=> Thio-molybdenum cofactor + L-Alanine + H2O + Acceptor (R11583, EC 2.8.1.9). Catalysed by molybdenum cofactor sulfurtransferase: CC1G_06870.
  Chorismate => 4-Amino-4-deoxychorismate. Chorismate + L-Glutamine <=> 4-Amino-4-deoxychorismate + L-Glutamate (R01716, EC 2.6.1.85). Catalysed by para-aminobenzoate synthetase: CC1G_01849.
  4-Amino-4-deoxychorismate => 4-Aminobenzoate. 4-Amino-4-deoxychorismate <=> 4-Aminobenzoate + Pyruvate (R05553, EC 4.1.3.38). Catalysed by 4-amino-4-deoxychorismate lyase: CC1G_13710.
  THF-polyglutamate <=> THF-polyglutamate. ATP + THF-polyglutamate(n) + L-Glutamate <=> ADP + Orthophosphate + THF-polyglutamate(n+1) (R04241, EC 6.3.2.17). Catalysed by folylpolyglutamate synthase: CC1G_00421.
